Organism: Blastococcus saxobsidens. Proteins placed by automatic annotation (unreviewed entries).

Sub-pathway: (S)-dihydroorotate from bicarbonate
Step 1 of 3: carbamoyl-phosphate synthase (glutamine-hydrolyzing) (EC 6.3.5.5); glutaminase (EC 3.5.1.2). Genes: carA (BKA19_1155, A0A4Q7Y6C8)
  hydrogencarbonate + L-glutamine + 2 ATP + H2O = carbamoyl phosphate + L-glutamate + 2 ADP + phosphate + 2 H(+) [RHEA:18633]
  L-glutamine + H2O = L-glutamate + NH4(+) [RHEA:15889]
Step 1 of 3: carbamoyl-phosphate synthase (glutamine-hydrolyzing) (EC 6.3.5.5); carbamoyl-phosphate synthase (ammonia) (EC 6.3.4.16). Genes: carB (BKA19_1156, A0A4Q7Y3V7)
  hydrogencarbonate + L-glutamine + 2 ATP + H2O = carbamoyl phosphate + L-glutamate + 2 ADP + phosphate + 2 H(+) [RHEA:18633]
  hydrogencarbonate + NH4(+) + 2 ATP = carbamoyl phosphate + 2 ADP + phosphate + 2 H(+) [RHEA:18029]
Step 2 of 3: aspartate carbamoyltransferase (EC 2.1.3.2). Genes: pyrB (BKA19_1153, A0A4Q7Y3P0)
  carbamoyl phosphate + L-aspartate = N-carbamoyl-L-aspartate + phosphate + H(+) [RHEA:20013]
Step 3 of 3: dihydroorotase (EC 3.5.2.3). Genes: pyrC (BKA19_1154, A0A4Q7Y4F7)
  (S)-dihydroorotate + H2O = N-carbamoyl-L-aspartate + H(+) [RHEA:24296]

Sub-pathway: UMP from orotate
Step 1 of 2: orotate phosphoribosyltransferase (EC 2.4.2.10). Genes: pyrE (BKA19_3206, A0A4Q7Y8Q0)
  orotidine 5'-phosphate + diphosphate = orotate + 5-phospho-alpha-D-ribose 1-diphosphate [RHEA:10380]
Step 2 of 2: orotidine-5'-phosphate decarboxylase (EC 4.1.1.23). Genes: pyrF (BKA19_1158, A0A4Q7Y3P6)
  orotidine 5'-phosphate + H(+) = UMP + CO2 [RHEA:11596]

Pathway: UMP biosynthesis via de novo pathway (pyrimidine metabolism) in Blastococcus saxobsidens.
